Pathway: Autophagy - animal - Tribolium castaneum (red flour beetle)
KEGG pathway tca04140
Organism: Tribolium castaneum (red flour beetle) (Eukaryotes > Animals > Insects > Coleoptera)
The steps and any description are KEGG's general ones. This genome's genes are matched to them by orthology.
Class: Cellular Processes > Transport and catabolism

Autophagy (or macroautophagy) is a cellular catabolic pathway involving in protein degradation, organelle turnover, and non-selective breakdown of cytoplasmic components, which is evolutionarily conserved among eukaryotes and exquisitely regulated. This progress initiates with production of the autophagosome, a double-membrane intracellular structure of reticular origin that engulfs cytoplasmic contents and ultimately fuses with lysosomes for cargo degradation. Autophagy is regulated in response to extra- or intracellular stress and signals such as starvation, growth factor deprivation and ER stress. Constitutive level of autophagy plays an important role in cellular homeostasis and maintains quality control of essential cellular components.

## Interactions and regulation (reference wiring, genes placed by orthology)
* 100142381 [INS] activates chico.
* 100142381 [INS] indirectly activates Ras85D/Ras64B/660624 [MRAS].
* chico activates Pi3K92E/Pi3K21B.
* Pi3K92E/Pi3K21B activates Phosphatidylinositol-3,4,5-trisphosphate by phosphorylation.
* Phosphatidylinositol-3,4,5-trisphosphate activates Pdk1.
* Pdk1 activates Akt by phosphorylation.
* Akt inhibits the complex of gig + Tsc1 by phosphorylation.
* The complex of gig + Tsc1 inhibits Rheb/657265 [RHEB].
* Rheb/657265 [RHEB] activates the complex of raptor + mTor + Lst8.
* The complex of raptor + mTor + Lst8 activates Tap42 and S6k.
* The complex of raptor + mTor + Lst8 inhibits Atg1 and Atg13 by phosphorylation.
* S6k indirectly inhibits chico.
* Tap42 activates mts.
* mts inhibits Atg1 by dephosphorylation.
* Atg1 activates Atg2, Atg17, Atg13, Atg6 and 662121 [AMBRA1] by phosphorylation.
* Atg1 activates Atg14.
* Atg1 binds Atg101.
* Atg13 activates Atg9, Atg14 and Tango5.
* Atg13 binds Atg17 and Atg101.
* Atg17 activates Atg16/662979 [ATG16L1].
* Tango5 activates Atg6.
* Atg6 activates 100141991 [NRBF2] and Pi3K59F.
* 100141991 [NRBF2] activates Pi3K59F.
* Pi3K59F activates 1-Phosphatidyl-D-myo-inositol by phosphorylation.
* Atg14 activates 100141991 [NRBF2].
* Atg14 binds Atg6.
* Atg2 binds Atg18a/656554 [WDR45]/656832 [WDR45].
* Atg18a/656554 [WDR45]/656832 [WDR45] activates Atg16/662979 [ATG16L1].
* 662121 [AMBRA1] activates Atg6 by phosphorylation.
* 662121 [AMBRA1] activates Traf6.
* Traf6 activates Atg1 by ubiquitination.
* Ras85D/Ras64B/660624 [MRAS] indirectly activates Pdk1.
* Pten inhibits Phosphatidylinositol-3,4,5-trisphosphate by dephosphorylation.
* Dsor1 activates rl by phosphorylation.
* rl activates the complex of gig + Tsc1 by phosphorylation.
* Rab8/Rab39 binds GDP.
* Rab8/Rab39 binds GTP.
* hif1a indirectly activates BNIP3.
* BNIP3 inhibits Rheb/657265 [RHEB].
* Pkcdelta activates bsk.
* The complex of RagA-B + RagC-D activates the complex of raptor + mTor + Lst8.
* Lst8 binds mTor.
* Lkb1 activates AMPKalpha by phosphorylation.
* AMPKalpha activates the complex of gig + Tsc1 by phosphorylation.
* AMPKalpha inhibits raptor by phosphorylation.
* raptor binds mTor.
* 661026 [CAMKK2] activates AMPKalpha by phosphorylation.
* Tak1 activates AMPKalpha by phosphorylation.
* Pka-C1/657232 [PKA]/655660 [PKA] inhibits AMPKalpha, Atg1, Atg13 and 661847 [GABARAP]/660458 [MAP1LC] by phosphorylation.
* Itpr inhibits Atg6.
* TP53INP activates Tango5 and 661847 [GABARAP]/660458 [MAP1LC].
* Syx17 activates Atg14.
* Spt20 activates Atg9.
* EndoB activates Uvrag and Atg9.
* Uvrag indirectly inhibits Atg14.
* Uvrag activates Rubicon and Atg6.
* Rubicon indirectly inhibits Pi3K59F.
* Ire1 indirectly activates bsk.
* Gcn2/103313061 [EIF2AK4] activates eIF2alpha by phosphorylation.
* 661340 [DAPK] activates Atg6 by phosphorylation.
* 662763 [HMGB1] activates Atg6.
* Vps15 activates Pi3K59F.
* 657269 [MTMR3_4] inhibits 1-Phosphatidyl-1D-myo-inositol 3-phosphate by dephosphorylation.
* 1-Phosphatidyl-1D-myo-inositol 3-phosphate activates Atg18a/656554 [WDR45]/656832 [WDR45] and 655676 [ZFYVE1].
* Atg7 activates Atg12 and 661847 [GABARAP]/660458 [MAP1LC].
* Atg12 binds Atg5.
* Atg10 activates Atg12.
* Atg16/662979 [ATG16L1] binds the complex of Atg5 + Atg12.
* 662844 [RAB33B] activates Atg16/662979 [ATG16L1].
* The complex of Atg12 + Atg5 + Atg16/662979 [ATG16L1] activates Atg3.
* The complex of Atg12 + Atg5 + Atg16/662979 [ATG16L1] indirectly activates 661847 [GABARAP]/660458 [MAP1LC].
* Atg3 activates 661847 [GABARAP]/660458 [MAP1LC].
* Atg4b/Atg4a activates 661847 [GABARAP]/660458 [MAP1LC].
* Phosphatidylethanolamine binds 661847 [GABARAP]/660458 [MAP1LC].
* 661847 [GABARAP]/660458 [MAP1LC] binds bchs/663277 [CALCOCO2].
* bchs/663277 [CALCOCO2] binds RpL40 group (RpL40, RpS27A, 664412 [RP-L40e], Ubi-p63E).
* Syx17 binds Snap29.
* Ykt6 binds Snap29.
* Snap29 binds Syx7.
* 661847 [GABARAP]/660458 [MAP1LC] binds Epg5, Plekhm1, Vps11 group (Vps11, Vps16A, dor, car, Vps39, lt), Bruce and Grasp65.
* Epg5 binds Rab7.
* Grasp65 binds 661589 [LAMP1_2].
* Vps11 group binds Rab7.
* Plekhm1 binds Rab7.

## Genes
* 100142381: insulin-like peptide [K04526]
* chico (103313904): insulin receptor substrate 1 [K16172]
* Pi3K92E (657286): phosphatidylinositol 4,5-bisphosphate 3-kinase catalytic subunit delta isoform [K00922; EC 2.7.1.153]
* Pi3K21B (100141888): phosphatidylinositol 3-kinase regulatory subunit alpha [K02649]
* Pdk1 (661920): 3-phosphoinositide-dependent protein kinase 1 [K06276; EC 2.7.11.1]
* Akt (656423): RAC serine/threonine-protein kinase [K04456; EC 2.7.11.1]
* Pten (663870): phosphatidylinositol 3,4,5-trisphosphate 3-phosphatase and dual-specificity protein phosphatase PTEN [K01110; EC 3.1.3.16, 3.1.3.48, 3.1.3.67]
* Ras85D (663464): ras-like protein 1 [K07827]
* 660624: ras-related protein M-Ras [K07831]
* Ras64B (664493): ras-like protein 2 [K07830]
* Dsor1 (661995): dual specificity mitogen-activated protein kinase kinase dSOR1 [K04368; EC 2.7.12.2]
* rl (655225): mitogen-activated protein kinase 1 [K04371; EC 2.7.11.24]
* hif1a (655772): hypoxia-inducible factor 1-alpha [K08268]
* gig (660002): tuberin [K07207]
* Tsc1 (662868): hamartin [K07206]
* BNIP3 (662660): BCL2/adenovirus E1B 19 kDa protein-interacting protein 3 [K15464]
* Rheb (659244): GTP-binding protein Rheb [K07208]
* 657265: GTP-binding protein Rheb homolog [K07208]
* raptor (658299): regulatory-associated protein of mTOR [K07204]
* mTor (660499): serine/threonine-protein kinase mTOR [K07203; EC 2.7.11.1]
* Lst8 (661740): target of rapamycin complex subunit lst8 [K08266]
* S6k (661481): ribosomal protein S6 kinase beta-2 [K04688; EC 2.7.11.1]
* Tap42 (659645): immunoglobulin-binding protein 1 [K17606]
* mts (662352): serine/threonine-protein phosphatase 2A catalytic subunit beta isoform [K04382; EC 3.1.3.16]
* Atg1 (659114): serine/threonine-protein kinase unc-51 [K08269; EC 2.7.11.1]
* Atg13 (657147): autophagy-related protein 13 homolog [K08331]
* Atg101 (658637): autophagy-related protein 101 [K19730]
* Atg17 (663996): RB1-inducible coiled-coil protein 1 [K17589]
* Atg2 (657534): autophagy-related protein 2 homolog A [K17906]
* Atg18a (658015): WD repeat domain phosphoinositide-interacting protein 2 [K17908]
* 656554: WD repeat domain phosphoinositide-interacting protein 3 [K22991]
* 656832: WD repeat domain phosphoinositide-interacting protein 4 [K22991]
* Atg9 (657338): autophagy-related protein 9A [K17907]
* Spt20 (661459): transcription factor SPT20 homolog [K21245]
* Rab8 (660542): ras-related protein Rab-8A [K07901]
* Rab39 (657760): ras-related protein Rab-39B [K07925]
* ik2 (658218): IKK epsilon [K05410; EC 2.7.11.10]
* 100141977: serine/threonine-protein kinase TBK1 [K05410; EC 2.7.11.10]
* Rab1 (664036): ras-related protein Rab-1A [K07874]
* RagA-B (656214): ras-related GTP-binding protein A [K16185]
* RagC-D (655039): ras-related GTP-binding protein C [K16186]
* Lkb1 (662493): polarization-related protein LKB1 [K07298; EC 2.7.11.1]
* AMPKalpha (663357): SNF1A/AMP-activated protein kinase [K07198; EC 2.7.11.31]
* 657232: cGMP-dependent protein kinase, isozyme 1 [K04345; EC 2.7.11.11]
* Pka-C1 (656552): cAMP-dependent protein kinase 1 [K04345; EC 2.7.11.11]
* 655660: cAMP-dependent protein kinase catalytic subunit beta [K04345; EC 2.7.11.11]
* Pkcdelta (658064): putative protein kinase C delta type homolog [K06068; EC 2.7.11.13]
* bsk (663836): basket [K04440; EC 2.7.11.24]
* Atg6 (659934): beclin-1-like protein [K08334]
* 100141991: nuclear receptor-binding factor 2 [K21246]
* Vps15 (659265): phosphoinositide 3-kinase regulatory subunit 4 [K08333; EC 2.7.11.1]
* Pi3K59F (656409): phosphatidylinositol 3-kinase catalytic subunit type 3 [K00914; EC 2.7.1.137]
* Atg14 (655386): beclin 1-associated autophagy-related key regulator [K17889]
* 662121: uncharacterized LOC662121 [K17985]
* Traf6 (661716): TNF-receptor-associated factor 2 [K03175; EC 2.3.2.27]
* TP53INP (655048): tumor protein p53-inducible nuclear protein 2 [K21247]
* Tango5 (658051): vacuole membrane protein 1 [K21248]
* Syx17 (661540): syntaxin-17 [K08491]
* Uvrag (660707): UV radiation resistance-associated gene protein [K21249]
* EndoB (662512): endophilin-B1 [K11248]
* Rubicon (660044): run domain Beclin-1-interacting and cysteine-rich domain-containing protein [K19330]
* 661026: calcium/calmodulin-dependent protein kinase kinase 2 [K07359; EC 2.7.11.17]
* Tak1 (656961): TGF-beta activated kinase 1 [K04427; EC 2.7.11.25]
* Ire1 (658142): serine/threonine-protein kinase/endoribonuclease IRE1 [K08852; EC 2.7.11.1, 3.1.26.-]
* Itpr (660517): inositol 1,4,5-trisphosphate receptor [K04958]
* 661340: death-associated protein kinase 1 [K08803; EC 2.7.11.1]
* 662763: high mobility group protein DSP1 [K10802]
* 103313061: eIF-2-alpha kinase GCN2 [K16196; EC 2.7.11.1]
* Gcn2 (658953): eIF-2-alpha kinase GCN2 [K16196; EC 2.7.11.1]
* eIF2alpha (662342): eukaryotic translation initiation factor 2 subunit 1 [K03237]
* 657269: myotubularin-related protein 3 [K18082; EC 3.1.3.48, 3.1.3.64, 3.1.3.95]
* 655676: zinc finger FYVE domain-containing protein 1 [K17603]
* Atg12 (655119): autophagy-related 12-like [K08336]
* Atg5 (662663): autophagy protein 5 [K08339]
* Atg16 (656670): autophagy-related protein 16-1 [K17890]
* 662979: autophagy-related protein 16-1 [K17890]
* Atg7 (657372): ubiquitin-like modifier-activating enzyme ATG7 [K08337]
* Atg10 (103314258): ubiquitin-like-conjugating enzyme ATG10 [K17888]
* Atg3 (655634): ubiquitin-like-conjugating enzyme ATG3 [K08343]
* 662844: ras-related protein Rab-33B [K07920]
* 661847: gamma-aminobutyric acid receptor-associated protein [K08341]
* 660458: microtubule-associated proteins 1A/1B light chain 3C [K10435]
* Atg4b (659720): cysteine protease ATG4D [K08342; EC 3.4.22.-]
* Atg4a (661682): cysteine protease ATG4B [K08342; EC 3.4.22.-]
* 663277: calcium-binding and coiled-coil domain-containing protein 2 [K21348]
* bchs (655832): WD repeat and FYVE domain-containing protein 3 [K22262]
* RpL40 (656930): ubiquitin-60S ribosomal protein L40 [K02927]
* 664412: ubiquitin [K02927]
* RpS27A (657472): ubiquitin-40S ribosomal protein S27a [K02977]
* Ubi-p63E (641546): polyubiquitin [K08770]
* Snap29 (100142344): synaptosomal-associated protein 29 [K08509]
* Ykt6 (659246): synaptobrevin homolog YKT6 [K08516]
* Syx7 (662251): syntaxin-7 [K08488]
* Epg5 (659640): ectopic P granules protein 5 homolog [K23883]
* Plekhm1 (661134): pleckstrin homology domain-containing family M member 1 [K23282]
* Vps11 (655379): vacuolar protein sorting-associated protein 11 homolog [K20179]
* Vps16A (659831): vacuolar protein sorting-associated protein 16 homolog [K20180]
* dor (662888): vacuolar protein sorting-associated protein 18 homolog [K20181]
* car (657116): vacuolar protein sorting-associated protein 33A [K20182]
* Vps39 (656512): vam6/Vps39-like protein [K20183]
* lt (662480): vacuolar protein sorting-associated protein 41 homolog [K20184]
* Bruce (662712): baculoviral IAP repeat-containing protein 6 [K10586; EC 2.3.2.23]
* Grasp65 (657414): Golgi reassembly-stacking protein 2 [K26797]
* Rab7 (659109): RAB7A, member RAS oncogene family [K07897; EC 3.6.5.2]
* 661589: lysosome-associated membrane glycoprotein 1 [K06528]
* 655494: lysosomal aspartic protease [K01379; EC 3.4.23.5]
* 663832: aspartic proteinase A2 [K01379; EC 3.4.23.5]
* 660368: cathepsin L precursor [K01365; EC 3.4.22.15]
* 659226: cathepsin L precursor [K01365; EC 3.4.22.15]
* 659367: cathepsin L precursor [K01365; EC 3.4.22.15]
* 659441: cathepsin L-like proteinase [K01365; EC 3.4.22.15]
* 658974: cathepsin L-like proteinase [K01365; EC 3.4.22.15]
* GLEAN_11000 (659502): cathepsin L precursor [K01365; EC 3.4.22.15]
* 659565: cathepsin L precursor [K01365; EC 3.4.22.15]
* 663066: cathepsin B precursor [K01363; EC 3.4.22.1]
* 663145: cathepsin B precursor [K01363; EC 3.4.22.1]
* 663090: cathepsin B precursor [K01363; EC 3.4.22.1]
* 655077: cathepsin B precursor [K01363; EC 3.4.22.1]
* GLEAN_02953 (663117): cathepsin B precursor [K01363; EC 3.4.22.1]
* 657117: cathepsin B-like cysteine proteinase 4 [K01363; EC 3.4.22.1]
* 657038: cathepsin B-like cysteine proteinase 4 [K01363; EC 3.4.22.1]
* 657203: cathepsin B precursor [K01363; EC 3.4.22.1]
* 656957: cathepsin B-like cysteine proteinase 4 [K01363; EC 3.4.22.1]
